A KEGG organism pathway
Organism: Rouxiella sp. WC2420 (Prokaryotes > Bacteria > Enterobacteria > Rouxiella)
Projected from a reference pathway through KEGG orthologs, so not all of it need apply to this organism.
Only part of this genome's gene assignments is listed here.

## Reactions
  1D-myo-Inositol 3-phosphate => myo-Inositol. 1D-myo-Inositol 3-phosphate + H2O <=> myo-Inositol + Orthophosphate (R01187, EC 3.1.3.25). Catalysed by myo-inositol-1(or 4)-monophosphatase: AB3G37_22380.
  Inositol 1-phosphate => myo-Inositol. Inositol 1-phosphate + H2O <=> myo-Inositol + Orthophosphate (R01185, EC 3.1.3.25). Catalysed by myo-inositol-1(or 4)-monophosphatase: AB3G37_22380.
  myo-Inositol <=> 2,4,6/3,5-Pentahydroxycyclohexanone. myo-Inositol + NAD+ <=> 2,4,6/3,5-Pentahydroxycyclohexanone + NADH + H+ (R01183, EC 1.1.1.18). Catalysed by myo-inositol 2-dehydrogenase / D-chiro-inositol 1-dehydrogenase: iolG (AB3G37_10990).
  2-Deoxy-5-keto-D-gluconic acid => 2-Deoxy-5-keto-D-gluconic acid 6-phosphate. 2-Deoxy-5-keto-D-gluconic acid + ATP <=> 2-Deoxy-5-keto-D-gluconic acid 6-phosphate + ADP (R05661, EC 2.7.1.92). Catalysed by 5-dehydro-2-deoxygluconokinase: iolC (AB3G37_05295).
  myo-Inositol 4-phosphate => myo-Inositol. myo-Inositol 4-phosphate + H2O <=> myo-Inositol + Orthophosphate (R01186, EC 3.1.3.25). Catalysed by myo-inositol-1(or 4)-monophosphatase: AB3G37_22380.
  1D-chiro-Inositol <=> 1-Keto-D-chiro-inositol. 1D-chiro-Inositol + NAD+ <=> 1-Keto-D-chiro-inositol + NADH + H+ (R09951, EC 1.1.1.369). Catalysed by myo-inositol 2-dehydrogenase / D-chiro-inositol 1-dehydrogenase: iolG.

Name of this pathway: Inositol phosphate metabolism - Rouxiella sp. WC2420
KEGG pathway rou00562
Class: Metabolism > Carbohydrate metabolism
